alpha-Linolenic acid metabolism - Pseudomonas tremae
KEGG pathway ptre00592
Organism: Pseudomonas tremae (Prokaryotes > Bacteria > other Gammaproteobacteria > Pseudomonas)
Projected from a reference pathway through KEGG orthologs, so not all of it need apply to this organism.
Only part of this genome's gene assignments is listed here.
Class: Metabolism > Lipid metabolism

Reactions:
3-Oxo-OPC8-CoA => OPC6-CoA. OPC6-CoA + Acetyl-CoA <=> CoA + 3-Oxo-OPC8-CoA (R07891, EC 2.3.1.16). Catalysed by acetyl-CoA acyltransferase: fadA (I9H09_10265).
3-Oxo-OPC6-CoA => OPC4-CoA. OPC4-CoA + Acetyl-CoA <=> CoA + 3-Oxo-OPC6-CoA (R07895, EC 2.3.1.16). Catalysed by acetyl-CoA acyltransferase: fadA.
3-Oxo-OPC4-CoA => (+)-7-Isojasmonic acid CoA. (+)-7-Isojasmonic acid CoA + Acetyl-CoA <=> CoA + 3-Oxo-OPC4-CoA (R07899, EC 2.3.1.16). Catalysed by acetyl-CoA acyltransferase: fadA.
